One subsystem of Path2Models BMID000000142304, a genome-scale metabolic model of Thielavia terrestris (strain ATCC 38088 / NRRL 8126): 4 reactions and 2 genes.
The model assigns no subsystems; reactions are grouped by the KEGG pathway of their KEGG reaction, so a group may be only a fragment of its pathway. Arrows are two-way because the pipeline did not curate directions.

reaction | equation | compartment | EC | gene rule | PMID
3alpha,7alpha-dihydroxy-5beta-cholestanoyl-CoA 25-epimerase | (25R)-3alpha,7alpha-dihydroxy-5beta-cholestan-26-oyl-CoA(4-) <-> (25S)-3α,7α-dihydroxy-5β-cholestanoyl-CoA | intracellular | 5.1.99.4 | THITE_2084907 | -
3alpha,7alpha,12alpha-trihydroxy-5beta-cholestan-26-oyl-CoA 25-epimerase | (25R)-3alpha,7alpha,12alpha-trihydroxy-5beta-cholestan-26-oyl-CoA(4-) <-> (25S)-3α,7α,12α-trihydroxy-5β-cholestanoyl-CoA | intracellular | 5.1.99.4 | THITE_2084907 | -
3alpha,7alpha,12alpha-trihydroxy-5beta-cholanoyl-CoA:propanoyl-CoA C-acyltransferase | CoA + 3alpha,7alpha,12alpha-trihydroxy-24-oxo-5beta-cholestan-26-oyl-CoA(4-) <-> choloyl-CoA + propionyl-CoA(4-) | intracellular | 2.3.1.154, 2.3.1.16, 2.3.1.176 | THITE_2123390 | -
Propanoyl-CoA:acetyl-CoA C-acyltransferase | CoA + 3α,7α-dihydroxy-24-oxo-5β-cholestanoyl CoA <-> chenodeoxycholoyl-CoA + propionyl-CoA(4-) | intracellular | 2.3.1.154, 2.3.1.176 | THITE_2123390 | -

Subsystem: Primary bile acid biosynthesis